Organism: Anthoceros agrestis
Source: MapMan bin assignment (PLAZA 5.0)

Genes assigned to this bin (1):
- AagrBONN_evm.TU.Sc2ySwM_344.355

MapMan bin: RNA processing > RNA modification > tRNA methylation > TRM6-TRM61 tRNA adenosine-methyltransferase complex > component TRM6
Identifier: 16.5.7.1.2
Parent bin: RNA processing > RNA modification > tRNA methylation > TRM6-TRM61 tRNA adenosine-methyltransferase complex
